# Lysine biosynthesis - Modestobacter sp. L9-4
KEGG pathway mom00300
Organism: Modestobacter sp. L9-4 (Prokaryotes > Bacteria > Actinomycetota > Modestobacter)
Genes are placed on KEGG's reference pathway by orthology. The organism may not use every step.
Only part of this genome's gene assignments is listed here.
Class: Metabolism > Amino acid metabolism

## Lysine biosynthesis, succinyl-DAP pathway, aspartate => lysine (module M00016, complete in this genome)
Step 1: L-Aspartate => 4-Phospho-L-aspartate. ATP + L-Aspartate <=> ADP + 4-Phospho-L-aspartate (R00480, EC 2.7.2.4). Catalysed by aspartate kinase: KUM42_12555.
Step 2: 4-Phospho-L-aspartate => L-Aspartate 4-semialdehyde. Reaction R02291.
Step 3: L-Aspartate 4-semialdehyde => (2S,4S)-4-Hydroxy-2,3,4,5-tetrahydrodipicolinate. L-Aspartate 4-semialdehyde + Pyruvate <=> (2S,4S)-4-Hydroxy-2,3,4,5-tetrahydrodipicolinate + H2O (R10147, EC 4.3.3.7). Catalysed by 4-hydroxy-tetrahydrodipicolinate synthase: dapA (KUM42_04725).
Step 4: (2S,4S)-4-Hydroxy-2,3,4,5-tetrahydrodipicolinate => 2,3,4,5-Tetrahydrodipicolinate. 2,3,4,5-Tetrahydrodipicolinate + NAD+ + H2O <=> (2S,4S)-4-Hydroxy-2,3,4,5-tetrahydrodipicolinate + NADH + H+ (R04198, EC 1.17.1.8). Catalysed by 4-hydroxy-tetrahydrodipicolinate reductase: dapB (KUM42_04775). Alternatively: 2,3,4,5-Tetrahydrodipicolinate + NADP+ + H2O <=> (2S,4S)-4-Hydroxy-2,3,4,5-tetrahydrodipicolinate + NADPH + H+ (R04199, EC 1.17.1.8). Catalysed by 4-hydroxy-tetrahydrodipicolinate reductase: dapB.
Step 5: 2,3,4,5-Tetrahydrodipicolinate => N-Succinyl-2-L-amino-6-oxoheptanedioate. Succinyl-CoA + 2,3,4,5-Tetrahydrodipicolinate + H2O <=> CoA + N-Succinyl-2-L-amino-6-oxoheptanedioate (R04365, EC 2.3.1.117). Catalysed by 2,3,4,5-tetrahydropyridine-2,6-dicarboxylate N-succinyltransferase: dapD (KUM42_15055).
Step 6: N-Succinyl-2-L-amino-6-oxoheptanedioate <=> N-Succinyl-LL-2,6-diaminoheptanedioate. N-Succinyl-LL-2,6-diaminoheptanedioate + 2-Oxoglutarate <=> N-Succinyl-2-L-amino-6-oxoheptanedioate + L-Glutamate (R04475, EC 2.6.1.17). Catalysed by acetylornithine/N-succinyldiaminopimelate aminotransferase: KUM42_19980.
Step 7: N-Succinyl-LL-2,6-diaminoheptanedioate => LL-2,6-Diaminoheptanedioate. Reaction R02734.
Step 8: LL-2,6-Diaminoheptanedioate <=> meso-2,6-Diaminoheptanedioate (R02735, EC 5.1.1.7). Catalysed by diaminopimelate epimerase: dapF (KUM42_04505).
Step 9: meso-2,6-Diaminoheptanedioate => L-Lysine. meso-2,6-Diaminoheptanedioate <=> L-Lysine + CO2 (R00451, EC 4.1.1.20). Catalysed by diaminopimelate decarboxylase: lysA (KUM42_05740).

## Modules complete in this genome
* Lysine biosynthesis, succinyl-DAP pathway, aspartate => lysine (M00016)
